MapMan bin: Cell cycle organisation > organelle division > plastid division > peptidoglycan system > UDP-N-acetylmuramic acid pentapeptide formation > D-alanine:D-alanine ligase (DDL)
Species: Fragaria vesca
Database: MapMan bin assignment (PLAZA 5.0)
Identifier: 13.6.1.8.2.5
Parent bin: Cell cycle organisation > organelle division > plastid division > peptidoglycan system > UDP-N-acetylmuramic acid pentapeptide formation

Genes assigned to this bin (1):
- FvH4_6g10330
